Protein lipoylation via endogenous pathway in Pannonibacter phragmitetus

Class: Protein modification. Proteins placed by automatic annotation (unreviewed entries).

Sub-pathway: protein N(6)-(lipoyl)lysine from octanoyl-[acyl-carrier-protein]
Step 1 of 2: lipoyl(octanoyl) transferase (EC 2.3.1.181). Genes: lipB (APZ00_21205, A0A0U3MYC9)
  octanoyl-[ACP] + L-lysyl-[protein] = N(6)-octanoyl-L-lysyl-[protein] + holo-[ACP] + H(+) [RHEA:17665]
Step 2 of 2: lipoyl synthase (EC 2.8.1.8). Genes: lipA (APZ00_18095, A0A0U3PSB2)
  [[Fe-S] cluster scaffold protein carrying a second [4Fe-4S](2+) cluster] + N(6)-octanoyl-L-lysyl-[protein] + 2 oxidized [2Fe-2S]-[ferredoxin] + 2 S-adenosyl-L-methionine + 4 H(+) = [[Fe-S] cluster scaffold protein] + N(6)-[(R)-dihydrolipoyl]-L-lysyl-[protein] + 4 Fe(3+) + 2 hydrogen sulfide + 2 5'-deoxyadenosine + 2 L-methionine + 2 reduced [2Fe-2S]-[ferredoxin] [RHEA:16585]
